Chorismate biosynthesis in Paracoccus shanxieyensis

Class: Metabolic intermediate biosynthesis. Proteins placed by automatic annotation (unreviewed entries).

Sub-pathway: chorismate from D-erythrose 4-phosphate and phosphoenolpyruvate
Step 2 of 7: 3-dehydroquinate synthase (EC 4.2.3.4). Genes: aroB (GL284_04590, A0A6L6ISX8)
  7-phospho-2-dehydro-3-deoxy-D-arabino-heptonate = 3-dehydroquinate + phosphate [RHEA:21968]
Step 3 of 7: 3-dehydroquinate dehydratase (EC 4.2.1.10). Genes: aroQ (GL284_06860, A0A6L6IUW4), aroQ (GL284_20310, A0A6L6J7H0)
  3-dehydroquinate = 3-dehydroshikimate + H2O [RHEA:21096]
Step 4 of 7: shikimate dehydrogenase (NADP(+)) (EC 1.1.1.25). Genes: aroE (GL284_13160, A0A6L6J3A1)
  shikimate + NADP(+) = 3-dehydroshikimate + NADPH + H(+) [RHEA:17737]
Step 5 of 7: shikimate kinase (EC 2.7.1.71). Genes: aroK (GL284_04585, A0A6L6ISS5)
  shikimate + ATP = 3-phosphoshikimate + ADP + H(+) [RHEA:13121]
Step 6 of 7: 3-phosphoshikimate 1-carboxyvinyltransferase (EC 2.5.1.19). Genes: aroA (GL284_08775, A0A6L6J0N2)
  3-phosphoshikimate + phosphoenolpyruvate = 5-O-(1-carboxyvinyl)-3-phosphoshikimate + phosphate [RHEA:21256]
Step 7 of 7: chorismate synthase (EC 4.2.3.5). Genes: aroC (GL284_13840, A0A6L6J1R1)
  5-O-(1-carboxyvinyl)-3-phosphoshikimate = chorismate + phosphate [RHEA:21020]
